Glycolysis in Dichelobacter nodosus VCS1703A

Class: Carbohydrate degradation. Proteins placed by automatic annotation (unreviewed entries).

Sub-pathway: D-glyceraldehyde 3-phosphate and glycerone phosphate from D-glucose
Step 2 of 4: glucose-6-phosphate isomerase (EC 5.3.1.9). Genes: pgi (DNO_0163, A5EWK8)
  alpha-D-glucose 6-phosphate = beta-D-fructose 6-phosphate [RHEA:11816]
Step 4 of 4: fructose-bisphosphate aldolase (EC 4.1.2.13). Genes: fba (DNO_0166, A5EWL0)
  beta-D-fructose 1,6-bisphosphate = D-glyceraldehyde 3-phosphate + dihydroxyacetone phosphate [RHEA:14729]

Sub-pathway: pyruvate from D-glyceraldehyde 3-phosphate
Step 2 of 5: phosphoglycerate kinase (EC 2.7.2.3). Genes: pgk (DNO_1036, A5EXU8)
  (2R)-3-phosphoglycerate + ATP = (2R)-3-phospho-glyceroyl phosphate + ADP [RHEA:14801]
Step 5 of 5: pyruvate kinase (EC 2.7.1.40). Genes: pyk (DNO_1200, A5EXE9)
  pyruvate + ATP = phosphoenolpyruvate + ADP + H(+) [RHEA:18157]
